DNA damage response > nucleotide excision repair (NER) > XPF-ERCC1 DNA repair endonuclease complex > scaffolding component ERCC1
Glycine max, MapMan bin assignment (MapMan store resource 533)

Identifier: 14.6.4.2
Parent bin: DNA damage response > nucleotide excision repair (NER) > XPF-ERCC1 DNA repair endonuclease complex

Genes assigned to this bin (2):
- glyma.20g232000
- LOC100777022 (DNA excision repair protein ERCC-1)
